Lipopolysaccharide Biosynthesis / Recycling in Polaribacter vadi LPB0003
Subsystem of EMBL GEMs Polaribacter vadi LPB0003, a genome-scale metabolic model of Polaribacter vadi LPB0003. It holds 11 reactions and 11 genes.
The model file names no subsystems; reactions are grouped by the subsystem or pathway that their identifiers have in BiGG, VMH, KEGG or MetaCyc, so a group may be only a fragment of its pathway.

reaction | equation | compartment | EC | gene rule | PMID
KDOPS: 3-deoxy -D-manno-octulosonic -acid 8-phosphate synthase | D-Arabinose 5-phosphate + H2O + Phosphoenolpyruvate → 3-Deoxy-D-manno-octulosonate 8-phosphate + Phosphate | cytosol | 2.5.1.55 | WP_065320267.1 | -
KDOPP: 3-deoxy-manno-octulosonate-8-phosphatase | H2O + 3-Deoxy-D-manno-octulosonate 8-phosphate → 3-Deoxy-D-manno-2-octulosonate + Phosphate | cytosol | 3.1.3.45 | WP_065318003.1 | -
KDOCT2: 3-deoxy-manno-octulosonate cytidylyltransferase | CTP + 3-Deoxy-D-manno-2-octulosonate → CMP-3-deoxy-D-manno-octulosonate + Diphosphate | cytosol | 2.7.7.38 | WP_065319146.1 | -
MOAT: 3-deoxy-D-manno-octulosonic acid transferase | CMP-3-deoxy-D-manno-octulosonate + 2,3,2'3'-Tetrakis(beta-hydroxymyristoyl)-D-glucosaminyl-1,6-beta-D-glucosamine 1,4'-bisphosphate → CMP + H+ + KDO-lipid IV(A) | cytosol | 2.4.99.12 | WP_065317864.1 | -
MOAT2: 3-deoxy-D-manno-octulosonic acid transferase | CMP-3-deoxy-D-manno-octulosonate + KDO-lipid IV(A) → CMP + H+ + KDO(2)-lipid IV(A) | cytosol | 2.4.99.13 | WP_065317864.1 | -
UAGAAT: UDP-N-acetylglucosamine acyltransferase | (R)-3-Hydroxytetradecanoyl-[acyl-carrier protein] + UDP-N-acetyl-D-glucosamine ⇌ Acyl carrier protein + UDP-3-O-(3-hydroxytetradecanoyl)-N-acetylglucosamine | cytosol | 2.3.1.129 | WP_026778124.1 | -
UHGADA: UDP-3-O-acetylglucosamine deacetylase | H2O + UDP-3-O-(3-hydroxytetradecanoyl)-N-acetylglucosamine → Acetate + UDP-3-O-(3-hydroxytetradecanoyl)-D-glucosamine | cytosol | 3.5.1.108 | WP_065318418.1 | -
U23GAAT: UDP-3-O-(3-hydroxymyristoyl)glucosamine acyltransferase | (R)-3-Hydroxytetradecanoyl-[acyl-carrier protein] + UDP-3-O-(3-hydroxytetradecanoyl)-D-glucosamine → Acyl carrier protein + H+ + UDP-2,3-bis(3-hydroxytetradecanoyl)glucosamine | cytosol | 2.3.1.191 | WP_065318419.1 | -
LPADSS: Lipid A disaccaride synthase | 2,3-Bis(3-hydroxytetradecanoyl)-beta-D-glucosaminyl 1-phosphate + UDP-2,3-bis(3-hydroxytetradecanoyl)glucosamine → H+ + Lipid A Disaccharide + UDP | cytosol | 2.4.1.182 | WP_065317742.1 | -
TDSK: Tetraacyldisaccharide 4'kinase | ATP + Lipid A Disaccharide → ADP + H+ + 2,3,2'3'-Tetrakis(beta-hydroxymyristoyl)-D-glucosaminyl-1,6-beta-D-glucosamine 1,4'-bisphosphate | cytosol | 2.7.1.130 | WP_065320186.1 | -
USHD: UDP-sugar hydrolase | H2O + UDP-2,3-bis(3-hydroxytetradecanoyl)glucosamine → 2 H+ + 2,3-Bis(3-hydroxytetradecanoyl)-beta-D-glucosaminyl 1-phosphate + UMP | cytosol | 3.6.1.54 | WP_065319321.1 or WP_065319766.1 | -